Pantoea stewartii PSCN1
=======================

Carbohydrate-active enzymes of this genome, by CAZy family (locus or protein name [GenBank protein]).
Taxonomy ID: 66269
Lineage: cellular organisms; Bacteria; Pseudomonadati; Pseudomonadota; Gammaproteobacteria; Enterobacterales; Erwiniaceae; Pantoea
Glycoside Hydrolases (GH) in 59 proteins; GlycosylTransferases (GT) in 54 proteins; Polysaccharide Lyases (PL) in 3 proteins; Carbohydrate Esterases (CE) in 3 proteins; Carbohydrate-Binding Modules (CBM) in 8 proteins

GH1
  PSCN1_15410 [XAM72573.1]
  PSCN1_08065 [XAM71261.1]
  PSCN1_21910 (AscB) [XAM73953.1]
  PSCN1_11260 [XAM71835.1]
  PSCN1_08665 [XAM71374.1]
  PSCN1_19515 [XAM73328.1]
  PSCN1_22245 (AscB) [XAM74016.1]
GH2
  PSCN1_13990 [XAM72326.1]
GH3
  PSCN1_05430 [XAM70790.1]
  PSCN1_09650 (BglX) [XAM71552.1]
  PSCN1_08370 (NagZ) [XAM71317.1]
GH4
  PSCN1_19280 (MelA) [XAM73284.1]
GH8
  PSCN1_15045 [XAM72511.1]
GH10
  PSCN1_13805 [XAM73757.1]
GH13
  PSCN1_03640 (AmyA) [XAM70457.1]
  PSCN1_17075 [XAM72874.1]
  PSCN1_06885 (TreY) [XAM71052.1]
GH15
  PSCN1_21770 [XAM73925.1]
  PSCN1_09685 [XAM71559.1]
GH19
  PSCN1_06555 [XAM70989.1]
GH20
  PSCN1_13340 [XAM72209.1]
GH23
  PSCN1_01490 [XAM70062.1]
  PSCN1_08170 (EmtA) [XAM71282.1]
  PSCN1_12590 (SltY) [XAM72082.1]
  PSCN1_00365 (MltF) [XAM69864.1]
  PSCN1_19260 (MltC) [XAM73280.1]
GH23+CBM50+CBM50
  PSCN1_11715 (MltD) [XAM71918.1]
GH24
  PSCN1_03295 [XAM70400.1]
  PSCN1_20780 [XAM73558.1]
  PSCN1_11410 [XAM71861.1]
  PSCN1_01380 [XAM70040.1]
  PSCN1_18445 [XAM73128.1]
  PSCN1_00130 [XAM69821.1]
GH28
  PSCN1_14025 [XAM72333.1]
  PSCN1_10470 [XAM73719.1]
GH31
  PSCN1_18075 [XAM73062.1]
  PSCN1_18985 [XAM73227.1]
GH32
  PSCN1_13970 [XAM73759.1]
GH33
  PSCN1_22065 [XAM73982.1]
GH37
  PSCN1_08130 (TreA) [XAM71274.1]
  PSCN1_19170 (TreF) [XAM73262.1]
GH43
  PSCN1_12170 [XAM72001.1]
GH51
  PSCN1_02115 [XAM70182.1]
GH73
  PSCN1_08495 (FlgJ) [XAM71342.1]
GH77
  PSCN1_05620 (MalQ) [XAM70825.1]
  PSCN1_17050 (MalQ) [XAM72869.1]
GH102
  PSCN1_19710 (MltA) [XAM73362.1]
GH103
  PSCN1_20015 (MltB) [XAM73419.1]
GH105
  PSCN1_12915 [XAM72140.1]
GH127
  PSCN1_00720 [XAM73617.1]
GH186
  PSCN1_08650 (MdoG) [XAM71371.1]
  PSCN1_01985 (MdoD) [XAM70157.1]
  PSCN1_18180 [XAM73082.1]
GHnc
  PSCN1_23495 [XAM74215.1]
  PSCN1_08420 (YceG) [XAM71327.1]
GT1
  PSCN1_12100 [XAM71989.1]
  PSCN1_22535 [XAM74068.1]
GT2
  PSCN1_16010 [XAM72679.1]
  PSCN1_13010 [XAM72158.1]
  PSCN1_02625 [XAM70280.1]
  PSCN1_15065 (BcsA) [XAM72515.1]
  PSCN1_13755 [XAM72283.1]
  PSCN1_09030 [XAM71435.1]
  PSCN1_02540 [XAM70263.1]
  PSCN1_16030 [XAM72683.1]
  PSCN1_08645 (MdoH) [XAM71370.1]
  PSCN1_02535 [XAM70262.1]
  PSCN1_03675 [XAM70464.1]
  PSCN1_13765 [XAM72285.1]
  PSCN1_03680 [XAM70465.1]
  PSCN1_21965 (ArnC) [XAM73964.1]
GT4
  PSCN1_16020 [XAM72681.1]
  PSCN1_02660 (fragment) [XAM70287.1]
  PSCN1_16045 [XAM72685.1]
  PSCN1_02560 (WcaL) [XAM70267.1]
  PSCN1_02545 [XAM70264.1]
GT5
  PSCN1_17015 (GlgA) [XAM72862.1]
GT8
  PSCN1_02855 [XAM70321.1]
GT9
  PSCN1_16025 (RfaQ) [XAM72682.1]
  PSCN1_16080 [XAM72692.1]
  PSCN1_16070 (RfaC) [XAM72690.1]
  PSCN1_16075 [XAM72691.1]
  PSCN1_16065 (RfaF) [XAM72689.1]
GT19
  PSCN1_11840 (LpxB) [XAM71937.1]
GT20
  PSCN1_03865 (OtsA) [XAM70499.1]
  PSCN1_07615 [XAM71185.1]
GT26
  PSCN1_14930 (RffM) [XAM72489.1]
GT28
  PSCN1_12270 (MurG) [XAM72021.1]
GT30
  PSCN1_16015 [XAM72680.1]
GT35
  PSCN1_05615 (MalP) [XAM70824.1]
  PSCN1_17020 [XAM72863.1]
  PSCN1_17045 (MalP) [XAM72868.1]
GT51
  PSCN1_13615 (MtgA) [XAM72257.1]
  PSCN1_17135 (MrcA) [XAM72885.1]
  PSCN1_11995 (MrcB) [XAM71968.1]
  PSCN1_00490 (PbpC) [XAM69887.1]
GT56
  PSCN1_14940 [XAM72491.1]
GT81
  PSCN1_03500 [XAM70431.1]
GT83
  PSCN1_21950 (ArnT) [XAM73961.1]
GT112
  PSCN1_23005 [XAM74244.1]
GT119
  PSCN1_12275 (FtsW) [XAM72022.1]
  PSCN1_10335 (MrdB) [XAM73716.1]
GT120
  PSCN1_14935 (WzyE) [XAM72490.1]
GT121
  PSCN1_02665 [XAM70288.1]
GT122
  PSCN1_02530 [XAM70261.1]
GT129
  PSCN1_02630 (fragment) [XAM70281.1]
GTnc
  PSCN1_05400 [XAM70784.1]
  PSCN1_02620 (fragment) [XAM70279.1]
  PSCN1_02635 [XAM70282.1]
PL1
  PSCN1_05855 [XAM70864.1]
PL4
  PSCN1_05860 [XAM70865.1]
PL38
  PSCN1_11930 [XAM71955.1]
CE4
  PSCN1_11670 (PuuE) [XAM71910.1]
CE9
  PSCN1_10190 (NagA) [XAM71650.1]
CE11
  PSCN1_12240 (LpxC) [XAM72015.1]
CBM48+GH13
  PSCN1_17005 (GlgX) [XAM72860.1]
  PSCN1_06880 (TreZ) [XAM71051.1]
  PSCN1_06890 (GlgX) [XAM71053.1]
  PSCN1_17000 (GlgB) [XAM72859.1]
CBM50
  PSCN1_19990 (NlpD) [XAM73415.1]
  PSCN1_04050 (MepM) [XAM70534.1]
CBM50+CBM50
  PSCN1_17845 (AmiB) [XAM73017.1]